Pathway: Acarbose and validamycin biosynthesis - Amycolatopsis cynarae
KEGG pathway acyn00525
Organism: Amycolatopsis cynarae (Prokaryotes > Bacteria > Actinomycetota > Amycolatopsis)
Genes are placed on KEGG's reference pathway by orthology. The organism may not use every step.
Only part of this genome's gene assignments is listed here.
Class: Metabolism > Biosynthesis of other secondary metabolites

Reactions
* D-Glucose 1-phosphate => dTDP-glucose. dTTP + D-Glucose 1-phosphate <=> Diphosphate + dTDP-glucose (R02328, EC 2.7.7.24). Catalysed by glucose-1-phosphate thymidylyltransferase: rfbA (ORV05_30530).
* dTDP-glucose => dTDP-4-oxo-6-deoxy-D-glucose. dTDP-glucose <=> dTDP-4-oxo-6-deoxy-D-glucose + H2O (R06513, EC 4.2.1.46). Catalysed by dTDP-glucose 4,6-dehydratase: rfbB (ORV05_28895).
